FAD biosynthesis in Pasteurella felis

Class: Cofactor biosynthesis. Proteins placed by automatic annotation (unreviewed entries).

Sub-pathway: FAD from FMN
Step 1 of 1: FAD synthase (EC 2.7.7.2); riboflavin kinase (EC 2.7.1.26). Genes: B0188_03985 (A0A1T0B4R8)
  FMN + ATP + H(+) = FAD + diphosphate [RHEA:17237]
  riboflavin + ATP = FMN + ADP + H(+) [RHEA:14357]
